EMBL GEMs Shewanella mangrovi YQH10: Cofactor and Prosthetic Group Biosynthesis
Organism: Shewanella mangrovi YQH10
157 reactions and 145 genes.
The model file names no subsystems; reactions are grouped by the subsystem or pathway that their identifiers have in BiGG, VMH, KEGG or MetaCyc, so a group may be only a fragment of its pathway.

reaction | equation | compartment | EC | gene rule | PMID
ADCS: 4-amino-4-deoxychorismate synthase | Chorismate + L-Glutamine → 4-amino-4-deoxychorismate + L-Glutamate | cytosol | 2.6.1.85 | WP_037442735.1 and WP_052074454.1 | -
ADCL: 4-aminobenzoate synthase | 4-amino-4-deoxychorismate → 4-Aminobenzoate + H+ + Pyruvate | cytosol | 4.1.3.38 | WP_037439932.1 or WP_037439934.1 | -
DHPS2: Dihydropteroate synthase | 4-Aminobenzoate + 6-hydroxymethyl-dihydropterin pyrophosphate → Dihydropteroate + Diphosphate | cytosol | 2.5.1.15 | WP_037443493.1 | -
DHFS: Dihydrofolate synthase | ATP + Dihydropteroate + L-Glutamate → ADP + 7,8-Dihydrofolate + H+ + Phosphate | cytosol | 6.3.2.17 | WP_037444317.1 | -
DHFR: Dihydrofolate reductase | 7,8-Dihydrofolate + H+ + NADPH ⇌ NADP+ + 5,6,7,8-Tetrahydrofolate | cytosol | 1.5.1.3 | WP_037438985.1 or WP_037439211.1 | -
DXPS: 1-deoxy-D-xylulose 5-phosphate synthase | Glyceraldehyde 3-phosphate + H+ + Pyruvate → CO2 + 1-deoxy-D-xylulose 5-phosphate | cytosol | 2.2.1.7 | WP_037441142.1 | -
DXPRIi: 1-deoxy-D-xylulose reductoisomerase | 1-deoxy-D-xylulose 5-phosphate + H+ + NADPH → 2-C-methyl-D-erythritol 4-phosphate + NADP+ | cytosol | 1.1.1.267 | WP_037443220.1 | -
MEPCT: 2-C-methyl-D-erythritol 4-phosphate cytidylyltransferase | 2-C-methyl-D-erythritol 4-phosphate + CTP + H+ → 4-(cytidine 5'-diphospho)-2-C-methyl-D-erythritol + Diphosphate | cytosol | 2.7.7.60 | WP_037441108.1 | -
CDPMEK: 4-(cytidine 5'-diphospho)-2-C-methyl-D-erythritol kinase | 4-(cytidine 5'-diphospho)-2-C-methyl-D-erythritol + ATP → 2-phospho-4-(cytidine 5'-diphospho)-2-C-methyl-D-erythritol + ADP + H+ | cytosol | 2.7.1.148 | WP_037445004.1 | -
MECDPS: 2-C-methyl-D-erythritol 2,4-cyclodiphosphate synthase | 2-phospho-4-(cytidine 5'-diphospho)-2-C-methyl-D-erythritol → 2-C-methyl-D-erythritol 2,4-cyclodiphosphate + CMP | cytosol | 4.6.1.12 | WP_037441106.1 | -
MECDPDH2: 2C-methyl-D-erythritol 2,4 cyclodiphosphate dehydratase | 2-C-methyl-D-erythritol 2,4-cyclodiphosphate + NADH → 1-hydroxy-2-methyl-2-(E)-butenyl 4-diphosphate + H2O + NAD+ | cytosol | - | WP_037440885.1 | -
DMPPS: 1-hydroxy-2-methyl-2-(E)-butenyl 4-diphosphate reductase (dmpp) | H+ + 1-hydroxy-2-methyl-2-(E)-butenyl 4-diphosphate + NADH → Dimethylallyl diphosphate + H2O + NAD+ | cytosol | 1.17.1.2 | WP_037439554.1 or WP_037444680.1 | -
DMATT: Dimethylallyltranstransferase | Dimethylallyl diphosphate + Isopentenyl diphosphate → Geranyl diphosphate + Diphosphate | cytosol | 2.5.1.1 | WP_037441141.1 | -
GRTT: Geranyltranstransferase | Geranyl diphosphate + Isopentenyl diphosphate → Farnesyl diphosphate + Diphosphate | cytosol | 2.5.1.10 | WP_037441141.1 | -
HEMEOS: Heme O synthase | Farnesyl diphosphate + H2O + Protoheme → Heme O + Diphosphate | cytosol | 2.5.1.- | WP_052074823.1 | -
OCTDPS: Octaprenyl pyrophosphate synthase | Farnesyl diphosphate + 5 Isopentenyl diphosphate → All-trans-Octaprenyl diphosphate + 5 Diphosphate | cytosol | 2.5.1.90 | WP_037439201.1 | -
DHNAOT: 1,4-dihydroxy-2-naphthoate octaprenyltransferase | 1,4-Dihydroxy-2-naphthoate + All-trans-Octaprenyl diphosphate → 2-Demethylmenaquinone 8 + CO2 + H+ + Diphosphate | cytosol | - | WP_037444618.1 | -
AMMQT8_2: S-adenosylmethione:2-demethylmenaquinone methyltransferase | 2-Demethylmenaquinone 8 + S-Adenosyl-L-methionine → S-Adenosyl-L-homocysteine + H+ + Menaquinone 8 | cytosol | - | WP_037444045.1 or WP_037444048.1 | -
ASPO4: L-aspartate oxidase | L-Aspartate + Menaquinone 8 → H+ + Iminoaspartate + Menaquinol 8 | cytosol | - | WP_037441273.1 | -
QULNS: Quinolinate synthase | Dihydroxyacetone phosphate + Iminoaspartate → 2 H2O + Phosphate + Quinolinate | cytosol | 2.5.1.72 | WP_052074450.1 | -
NNDPR: Nicotinate-nucleotide diphosphorylase (carboxylating) | 2 H+ + 5-Phospho-alpha-D-ribose 1-diphosphate + Quinolinate → CO2 + Nicotinate D-ribonucleotide + Diphosphate | cytosol | 2.4.2.19 | WP_037445441.1 | -
DHNAOT4: 1,4-dihydroxy-2-naphthoate octaprenyltransferase | 1,4-Dihydroxy-2-naphthoate + H+ + All-trans-Octaprenyl diphosphate → 2-Demethylmenaquinol 8 + CO2 + Diphosphate | cytosol | 2.5.1.74 | WP_037444618.1 | -
AMMQLT8: S-adenosylmethione:2-demthylmenaquinole methyltransferase (menaquinone 8) | 2-Demethylmenaquinol 8 + S-Adenosyl-L-methionine → S-Adenosyl-L-homocysteine + H+ + Menaquinol 8 | cytosol | 2.1.1.163 | WP_037444045.1 | -
HBZOPT: Hydroxybenzoate octaprenyltransferase | 4-Hydroxybenzoate + All-trans-Octaprenyl diphosphate → 3-Octaprenyl-4-hydroxybenzoate + Diphosphate | cytosol | 2.5.1.39 | WP_037441633.1 | -
OPHBDC: Octaprenyl-hydroxybenzoate decarboxylase | 3-Octaprenyl-4-hydroxybenzoate + H+ → 2-Octaprenylphenol + CO2 | cytosol | 4.1.1.98 | WP_037438654.1 or WP_037438656.1 or WP_037441750.1 or (WP_037438654.1 and WP_037441750.1) | -
OPHHX: 2-Octaprenylphenol hydroxylase | 2-Octaprenylphenol + 0.5 O2 → 2-Octaprenyl-6-hydroxyphenol | cytosol | - | WP_037444041.1 | -
UDCPDPS: Undecaprenyl diphosphate synthase | Farnesyl diphosphate + 8 Isopentenyl diphosphate → 8 Diphosphate + Undecaprenyl diphosphate | cytosol | 2.5.1, 2.5.1.31, 2.5.1. | WP_037443223.1 | -
IPDDI: Isopentenyl-diphosphate D-isomerase | Isopentenyl diphosphate ⇌ Dimethylallyl diphosphate | cytosol | 5.3.3.2 | WP_037440211.1 | -
IPDPS: 1-hydroxy-2-methyl-2-(E)-butenyl 4-diphosphate reductase (ipdp) | H+ + 1-hydroxy-2-methyl-2-(E)-butenyl 4-diphosphate + NADH → H2O + Isopentenyl diphosphate + NAD+ | cytosol | 1.17.1.2 | WP_037439554.1 or WP_037444680.1 | -
MECDPDH5: 2C-methyl-D-erythritol 2,4 cyclodiphosphate dehydratase | 2-C-methyl-D-erythritol 2,4-cyclodiphosphate + 2 Flavodoxin reduced + H+ → 2 Flavodoxin semi oxidized + 1-hydroxy-2-methyl-2-(E)-butenyl 4-diphosphate + H2O | cytosol | - | WP_037439526.1 and WP_037440885.1 | -
PDX5PS: Pyridoxine 5'-phosphate synthase | 1-deoxy-D-xylulose 5-phosphate + NAD+ + O-Phospho-4-hydroxy-L-threonine → CO2 + H+ + 2 H2O + NADH + Pyridoxine 5'-phosphate + Phosphate | cytosol | - | WP_037441250.1 and WP_037443433.1 | -
PDX5POi: Pyridoxine 5'-phosphate oxidase | O2 + Pyridoxine 5'-phosphate → Hydrogen peroxide + Pyridoxal 5'-phosphate | cytosol | 1.4.3.5 | WP_037439783.1 | -
ALATA_D2: D-alanine transaminase | D-Alanine + Pyridoxal 5'-phosphate → Pyridoxamine 5'-phosphate + Pyruvate | cytosol | - | WP_037439300.1 or WP_037445668.1 or (WP_037439300.1 and WP_037445668.1) | -
HYPOE: Hypothetical enyme | H2O + Pyridoxamine 5'-phosphate → Phosphate + Pyridoxamine | cytosol | 3.1.3.74 | WP_037440362.1 | -
PYDAMK: Pyridoxamine kinase | ATP + Pyridoxamine → ADP + H+ + Pyridoxamine 5'-phosphate | cytosol | 2.7.1.35 | - | -
PYAM5PO: Pyridoxamine 5'-phosphate oxidase | H2O + O2 + Pyridoxamine 5'-phosphate → Hydrogen peroxide + Ammonium + Pyridoxal 5'-phosphate | cytosol | 1.4.3.5 | WP_037439783.1 | -
ALATA_L2: Alanine transaminase | L-Alanine + Pyridoxal 5'-phosphate → Pyridoxamine 5'-phosphate + Pyruvate | cytosol | - | WP_037439300.1 or WP_037445668.1 or (WP_037439300.1 and WP_037445668.1) | -
PDXPP: Pyridoxine 5-phosphate phosphatase | H2O + Pyridoxine 5'-phosphate → Phosphate + Pyridoxine | cytosol | 3.1.3.74 | WP_037440362.1 | -
PYDXNK: Pyridoxine kinase | ATP + Pyridoxine → ADP + H+ + Pyridoxine 5'-phosphate | cytosol | 2.7.1.35 | - | -
THZPSN: Thiazole phosphate synthesis | ATP + L-Cysteine + 1-deoxy-D-xylulose 5-phosphate + L-Tyrosine → 4-Methyl-5-(2-phosphoethyl)-thiazole + L-Alanine + AMP + CO2 + H+ + H2O + Diphosphate + 4-Hydroxy-benzyl alcohol | cytosol | - | WP_037445675.1 | -
TMPPP: Thiamine-phosphate diphosphorylase | 2-Methyl-4-amino-5-hydroxymethylpyrimidine diphosphate + 4-Methyl-5-(2-phosphoethyl)-thiazole + H+ → Diphosphate + Thiamin monophosphate | cytosol | 2.5.1.3 | WP_037439513.1 | -
TMPK: Thiamine-phosphate kinase | ATP + Thiamin monophosphate → ADP + Thiamine diphosphate | cytosol | 2.7.4.16 | WP_037441136.1 or WP_037445675.1 | -
OXGDC2: 2-oxoglutarate decarboxylase | 2-Oxoglutarate + H+ + Thiamine diphosphate → CO2 + Succinate semialdehyde-thiamin diphosphate anion | cytosol | 4.1.1.71 | WP_037442157.1 | -
SHCHCS2: 2-succinyl-6-hydroxy-2,4-cyclohexadiene 1-carboxylate synthase | Isochorismate + Succinate semialdehyde-thiamin diphosphate anion → 2-Succinyl-6-hydroxy-2,4-cyclohexadiene-1-carboxylate + Pyruvate + Thiamine diphosphate | cytosol | - | WP_037442157.1 | -
SUCBZS: O-succinylbenzoate-CoA synthase | 2-Succinyl-6-hydroxy-2,4-cyclohexadiene-1-carboxylate → H2O + O-Succinylbenzoate | cytosol | 4.2.1.113 | WP_037442155.1 | -
SUCBZL: O-succinylbenzoate-CoA ligase | ATP + CoA + O-Succinylbenzoate → AMP + Diphosphate + O-Succinylbenzoyl-CoA | cytosol | 6.2.1.26 | WP_037442394.1 | -
NPHS: Naphthoate synthase | O-Succinylbenzoyl-CoA → CoA + 1,4-Dihydroxy-2-naphthoate | cytosol | 4.1.3.36 | WP_037439544.1 or WP_037445514.1 | -
TDP: Thiamin pyrophosphatase | H2O + Thiamine diphosphate → H+ + Phosphate + Thiamin monophosphate | cytosol | 3.6.1.15 | WP_037439970.1 | -
THZPSN3: Thiazole phosphate synthesis | ATP + Dehydroglycine + 1-deoxy-D-xylulose 5-phosphate + H+ + IscS with bound sulfur + NADPH → 4-Methyl-5-(2-phosphoethyl)-thiazole + AMP + CO2 + 2 H2O + IscS sulfur acceptor protein + NADP+ + Diphosphate | cytosol | - | - | -
ICYSDS: ISC Cysteine desulfuration | L-Cysteine + IscS sulfur acceptor protein → L-Alanine + IscS with bound sulfur | cytosol | - | WP_037441835.1 or WP_037443158.1 | -
I2FE2SR: ISC [2Fe-2S] regeneration | [2Fe-1S] desulfurated iron-sulfur cluster + IscS with bound sulfur + IscU scaffold protein → 4 H+ + IscS sulfur acceptor protein + IscU with bound [2Fe-2S] cluster | cytosol | - | (WP_037441834.1 and WP_037441835.1) or (WP_037443156.1 and WP_037443158.1) | -
I2FE2SS2: ISC [2Fe-2S] Synthesis II | FADH2 + 2 Fe2+ + 2 IscS with bound sulfur + IscU with bound [2Fe-2S] cluster → FAD + 6 H+ + 2 IscS sulfur acceptor protein + IscU with two bound [2Fe-2S] clusters | cytosol | - | (WP_037441834.1 and WP_037441835.1) or (WP_037441514.1 and WP_037443156.1 and WP_037443158.1) | -
I4FE4SR: ISC [4Fe-4S] Reduction | FADH2 + 2 H+ + IscU with two bound [2Fe-2S] clusters → FAD + IscU with bound [4Fe-4S] cluster | cytosol | - | WP_037443156.1 or (WP_037441834.1 and WP_037441835.1) | -
I4FE4ST: ISC [4Fe-4S] Transfer | 4 H+ + IscU with bound [4Fe-4S] cluster → [4Fe-4S] iron-sulfur cluster + IscU scaffold protein | cytosol | - | (WP_037441834.1 and WP_037441835.1) or (WP_037443154.1 and WP_037443156.1) | -
LIPOS: Lipoate synthase | [4Fe-4S] iron-sulfur cluster + 2 S-Adenosyl-L-methionine + H+ + NAD+ + Octanoate (protein bound) → [2Fe-2S] iron-sulfur cluster + 2 5'-Deoxyadenosine + 2 Fe2+ + Lipoate (protein bound) + 2 L-Methionine + NADH | cytosol | - | WP_037443557.1 | -
BTS5: Biotin synthase | [2Fe-2S] iron-sulfur cluster + S-Adenosyl-L-methionine + Dethiobiotin → [2Fe-1S] desulfurated iron-sulfur cluster + Biotin + 5'-Deoxyadenosine + H+ + L-Methionine | cytosol | - | WP_037440232.1 | -
BTS3r: Biotin synthase | Dethiobiotin + 2 Sulfur ⇌ Biotin + Hydrogen sulfide | cytosol | 2.8.1.6 | - | -
5DOAN: 5'-deoxyadenosine nuclosidase | 5'-Deoxyadenosine + H2O → 5'-deoxyribose + Adenine | cytosol | - | WP_037441310.1 | -
FCLT: Ferrochelatase | Fe2+ + Protoporphyrin → 2 H+ + Protoheme | cytosol | 4.99.1.1 | WP_037443123.1 | -
SHCHF: Sirohydrochlorin ferrochelatase | Fe2+ + Sirohydrochlorin → 3 H+ + Siroheme | cytosol | 4.99.1.4 | WP_037438963.1 | -
I2FE2ST: ISC [2Fe-2S] Transfer | 4 H+ + IscU with bound [2Fe-2S] cluster → [2Fe-2S] iron-sulfur cluster + IscU scaffold protein | cytosol | - | (WP_037441834.1 and WP_037441835.1) or (WP_037443154.1 and WP_037443156.1) | -
MOADSUx: MoaD sulfuration (nadh, assumed) | IscS with bound sulfur + MoaD Protein with bound AMP + NADH → AMP + IscS sulfur acceptor protein + MoaD Protein with thiocarboxylate + NAD+ | cytosol | - | WP_037442133.1 and WP_037443158.1 | -
MPTS: Molybdopterin synthase | Cyclic pyranopterin monophosphate + Cu2+ + 2 MoaD Protein with thiocarboxylate → 5 H+ + 2 MoaD Protein with carboxylate + Molybdopterin | cytosol | - | WP_037442133.1 and WP_037442135.1 | -
MPTSS: Molybdopterin synthase sulfurylase | ATP + H+ + MoaD Protein with carboxylate → MoaD Protein with bound AMP + Diphosphate | cytosol | - | WP_037442203.1 | -
MPTAT: Molybdopterin adenylyltransferase | ATP + H+ + Molybdopterin → Adenylated molybdopterin + Diphosphate | cytosol | 2.7.7.75 | WP_037445405.1 | -
BMOCOS: Bis-molybdenum cofactor synthase | Molybdenum cofactor + Adenylated molybdopterin → AMP + Bis-molybdenum cofactor + Cu2+ | cytosol | - | WP_037442201.1 | -
BMOGDS1: Bis-molybdopterin guanine dinucleotide synthase (single GDP) | Bis-molybdenum cofactor + GTP + H+ → Bis-molybdopterin mono-guanine dinucleotide + Diphosphate | cytosol | - | WP_037444548.1 or WP_037445816.1 | -
BMOGDS2: Bis-molybdopterin guanine dinucleotide synthase | Bis-molybdopterin mono-guanine dinucleotide + GTP + H+ → Bis-molybdopterin guanine dinucleotide + Diphosphate | cytosol | - | WP_037444548.1 or WP_037445816.1 | -
MOCOS: Molybdenum cofactor synthase | 2 H+ + Molybdate + Adenylated molybdopterin → AMP + Cu2+ + H2O + Molybdenum cofactor | cytosol | - | WP_037442201.1 | -
GLUCYS: Gamma-glutamylcysteine synthetase | ATP + L-Cysteine + L-Glutamate → ADP + Gamma-L-Glutamyl-L-cysteine + H+ + Phosphate | cytosol | 6.3.2.2 | WP_037441079.1 | -
GTHS: Glutathione synthetase | ATP + Gamma-L-Glutamyl-L-cysteine + Glycine → ADP + Reduced glutathione + H+ + Phosphate | cytosol | 6.3.2.3 | WP_037438800.1 | -
FALGTHLs: Formaldehyde glutathione ligase (spontaneous) | Formaldehyde + Reduced glutathione ⇌ Hydroxymethylglutathione | cytosol | 4.4.1.22 | none (spontaneous) | -
FALDH2: Formaldehyde dehydrogenase | Hydroxymethylglutathione + NAD+ ⇌ S-Formylglutathione + H+ + NADH | cytosol | 1.1.1, 1.1.1.284 | WP_037439770.1 | -
SFGTHi: S-Formylglutathione hydralase | S-Formylglutathione + H2O → Formate + Reduced glutathione + H+ | cytosol | 3.1.2.12 | WP_037439768.1 | -
GTHOr: Glutathione oxidoreductase | Oxidized glutathione + H+ + NADPH ⇌ 2 Reduced glutathione + NADP+ | cytosol | 1.8.1.7 | WP_037445408.1 | -
GLUTRS: Glutamyl-tRNA synthetase | ATP + L-Glutamate + TRNA (Glu) → AMP + L-Glutamyl-tRNA(Glu) + Diphosphate | cytosol | 6.1.1.24 | WP_037443322.1 or WP_081933452.1 | -
GLUTRR: Glutamyl-tRNA reductase | L-Glutamyl-tRNA(Glu) + H+ + NADPH → L-Glutamate 1-semialdehyde + NADP+ + TRNA (Glu) | cytosol | 1.2.1.70 | WP_037445000.1 | -
G1SAT: Glutamate-1-semialdehyde aminotransferase | L-Glutamate 1-semialdehyde ⇌ 5-Amino-4-oxopentanoate | cytosol | 5.4.3.8 | WP_037441338.1 | -
PPBNGS: Porphobilinogen synthase | 2 5-Amino-4-oxopentanoate → H+ + 2 H2O + Porphobilinogen | cytosol | 4.2.1.24 | WP_037439872.1 | -
HMBS: Hydroxymethylbilane synthase | H2O + 4 Porphobilinogen → Hydroxymethylbilane + 4 Ammonium | cytosol | 4.3.1.8 | WP_037441512.1 | -
UPP3S: Uroporphyrinogen-III synthase | Hydroxymethylbilane → H2O + Uroporphyrinogen III | cytosol | 4.2.1.75 | WP_037441510.1 | -
UPP3MT: Uroporphyrinogen methyltransferase | 2 S-Adenosyl-L-methionine + Uroporphyrinogen III → 2 S-Adenosyl-L-homocysteine + Dihydrosirohydrochlorin + H+ | cytosol | 2.1.1.107 | WP_037438963.1 or WP_037441507.1 | -
SHCHD2: Sirohydrochlorin dehydrogenase (NAD) | Dihydrosirohydrochlorin + NAD+ → H+ + NADH + Sirohydrochlorin | cytosol | 1.3.1.76 | WP_037438963.1 | -
UPPDC1: Uroporphyrinogen decarboxylase (uroporphyrinogen III) | 4 H+ + Uroporphyrinogen III → 4 CO2 + Coproporphyrinogen III | cytosol | 4.1.1.37 | WP_037445454.1 | -
CPPPGO: Coproporphyrinogen oxidase (O2 required) | Coproporphyrinogen III + 2 H+ + O2 → 2 CO2 + 2 H2O + Protoporphyrinogen IX | cytosol | 1.3.3.3 | WP_037441306.1 or WP_037444522.1 or WP_037445570.1 | -
PPPGO: Protoporphyrinogen oxidase (aerobic) | 1.5 O2 + Protoporphyrinogen IX → 3 H2O + Protoporphyrin | cytosol | 1.3.3.4 | WP_037444994.1 | -
CPPPGO2: Oxygen Independent coproporphyrinogen-III oxidase | 2 S-Adenosyl-L-methionine + Coproporphyrinogen III → 2 CO2 + 2 5'-Deoxyadenosine + 2 L-Methionine + Protoporphyrinogen IX | cytosol | 1.3.99.22 | WP_052074433.1 or WP_081933522.1 | -
OHPBAT: O-Phospho-4-hydroxy-L-threonine:2-oxoglutarate aminotransferase | L-Glutamate + 2-Oxo-3-hydroxy-4-phosphobutanoate ⇌ 2-Oxoglutarate + O-Phospho-4-hydroxy-L-threonine | cytosol | 2.6.1.52 | WP_037439563.1 | -
SEPHCHCS: 2-succinyl-5-enolpyruvyl-6-hydroxy-3-cyclohexene-1-carboxylate synthase | 2-Oxoglutarate + H+ + Isochorismate → 2-succinyl-5-enolpyruvyl-6-hydroxy-3-cyclohexene-1-carboxylate + CO2 | cytosol | 2.2.1.9 | WP_037442157.1 | -
SHCHCS3: 2-succinyl-6-hydroxy-2,4-cyclohexadiene 1-carboxylate synthase | 2-succinyl-5-enolpyruvyl-6-hydroxy-3-cyclohexene-1-carboxylate → 2-Succinyl-6-hydroxy-2,4-cyclohexadiene-1-carboxylate + Pyruvate | cytosol | 4.2.99.20 | WP_052074633.1 | -
4HTHRS: 4-Hydroxy-L-threonine synthase | H2O + O-Phospho-4-hydroxy-L-threonine → 4-Hydroxy-L-threonine + Phosphate | cytosol | 4.2.3.1 | WP_037441204.1 | -
4HTHRK: 4-Hydroxy-L-threonine kinase | 4-Hydroxy-L-threonine + ATP → ADP + H+ + O-Phospho-4-hydroxy-L-threonine | cytosol | 2.7.1 | WP_037441206.1 | -
AMPMS: 4-amino-2-methyl-5-phosphomethylpyrimidine synthetase | 5-amino-1-(5-phospho-D-ribosyl)imidazole + H2O → 4-Amino-2-methyl-5-phosphomethylpyrimidine + 2 Formate + 4 H+ | cytosol | - | WP_037439515.1 | -
PMPK: Phosphomethylpyrimidine kinase | 4-Amino-2-methyl-5-phosphomethylpyrimidine + ATP → 2-Methyl-4-amino-5-hydroxymethylpyrimidine diphosphate + ADP | cytosol | 2.7.4.7 | - | -
2MAHMP: 2-Methyl-4-amino-5-hydroxymethylpyrimidine diphosphatase | 2-Methyl-4-amino-5-hydroxymethylpyrimidine diphosphate + H2O → 4-Amino-2-methyl-5-phosphomethylpyrimidine + H+ + Phosphate | cytosol | - | WP_037439970.1 | -
AMPMS2: 4-amino-2-methyl-5-phosphomethylpyrimidine synthetase | 5-amino-1-(5-phospho-D-ribosyl)imidazole + H2O + NAD+ → 4-Amino-2-methyl-5-phosphomethylpyrimidine + 2 Formate + 3 H+ + NADH | cytosol | - | WP_037439515.1 | -
ASP1DC: Aspartate 1-decarboxylase | L-Aspartate + H+ → Beta-Alanine + CO2 | cytosol | 4.1.1.15 | WP_037440765.1 | -
PANTS: Pantothenate synthase | Beta-Alanine + ATP + (R)-Pantoate → AMP + H+ + (R)-Pantothenate + Diphosphate | cytosol | 6.3.2.1 | WP_037442516.1 | -
PNTK: Pantothenate kinase | ATP + (R)-Pantothenate → D-4'-Phosphopantothenate + ADP + H+ | cytosol | 2.7.1.33 | WP_037445785.1 | -
PPNCL2: Phosphopantothenate-cysteine ligase | D-4'-Phosphopantothenate + CTP + L-Cysteine → N-((R)-4-Phosphopantothenoyl)-L-cysteine + CMP + H+ + Diphosphate | cytosol | 6.3.2.5 | WP_037445204.1 | -
PPCDC: Phosphopantothenoylcysteine decarboxylase | N-((R)-4-Phosphopantothenoyl)-L-cysteine + H+ → CO2 + Pantetheine 4'-phosphate | cytosol | 4.1.1.36 | WP_037445204.1 | -
PTPATi: Pantetheine-phosphate adenylyltransferase | ATP + H+ + Pantetheine 4'-phosphate → Dephospho-CoA + Diphosphate | cytosol | 2.7.7.3 | WP_037445373.1 | -
DPCOAK: Dephospho-CoA kinase | ATP + Dephospho-CoA → ADP + CoA + H+ | cytosol | 2.7.1.24 | WP_037445435.1 | -
ASPO3: L-aspartate oxidase | L-Aspartate + Ubiquinone-8 → H+ + Iminoaspartate + Ubiquinol-8 | cytosol | - | WP_037441273.1 | -
ASPO5: L-aspartate oxidase | L-Aspartate + Fumarate → H+ + Iminoaspartate + Succinate | cytosol | 1.5.99 | WP_037441273.1 | -
ASPO6: L-aspartate oxidase | L-Aspartate + O2 → H+ + Hydrogen peroxide + Iminoaspartate | cytosol | 1.4.3.16 | WP_037441273.1 | -
BTS2: Biotin synthase (ala-L producing) | L-Cysteine + Dethiobiotin → L-Alanine + Biotin + 2 H+ | cytosol | - | WP_037440232.1 | -
BTS4: Biotin synthase | S-Adenosyl-L-methionine + Dethiobiotin + Sulfur → Biotin + 5'-Deoxyadenosine + H+ + L-Methionine | cytosol | 2.8.1.6 | WP_037440232.1 | -
CBIAT: Cobinamide adenyltransferase | ATP + Cobinamide + H+ ⇌ Adenosyl cobinamide + Inorganic triphosphate | cytosol | 2.5.1.17 | WP_037442655.1 | -
CBLAT: Cob(I)alamin adenosyltransferase | ATP + Cob(I)alamin + H+ ⇌ Adenosylcobalamin + Inorganic triphosphate | cytosol | 2.5.1.17 | WP_037442655.1 | -
CBIAT_DELETE: Cobinamide adenyltransferase | ATP + Cobinamide + H2O → Adenosyl cobinamide + Phosphate + Diphosphate | cytosol | - | WP_037442655.1 | -
CBLAT_DELETE: Cob(I)alamin adenosyltransferase | ATP + Cob(I)alamin + H2O → Adenosylcobalamin + Phosphate + Diphosphate | cytosol | 2.5.1.17 | WP_037442655.1 | -
CHRPL: Chorismate pyruvate lyase | Chorismate → 4-Hydroxybenzoate + Pyruvate | cytosol | 4.1.3.40 | WP_037445836.1 | -
CPMPS: Cyclic pyranopterin monophosphate synthase | GTP + H2O → Cyclic pyranopterin monophosphate + Diphosphate | cytosol | 4.1.99.18 | WP_037442128.1 and WP_037442130.1 | -
DB4PS: 3,4-Dihydroxy-2-butanone-4-phosphate synthase | D-Ribulose 5-phosphate → 3,4-dihydroxy-2-butanone 4-phosphate + Formate + H+ | cytosol | 4.1.99.12 | WP_037442199.1 or WP_037445672.1 | -
RBFSa: Riboflavin synthase | 4-(1-D-Ribitylamino)-5-aminouracil + 3,4-dihydroxy-2-butanone 4-phosphate → 6,7-Dimethyl-8-(1-D-ribityl)lumazine + 2 H2O + Phosphate | cytosol | 2.5.1.78 | WP_037439629.1 or WP_037445673.1 | -
RBFSb: Riboflavin synthase | 2 6,7-Dimethyl-8-(1-D-ribityl)lumazine → 4-(1-D-Ribitylamino)-5-aminouracil + Riboflavin | cytosol | 2.5.1.9 | WP_037445671.1 or WP_037445673.1 | -
FLVR: Flavin reductase | H+ + NADPH + Riboflavin → NADP+ + Reduced riboflavin | cytosol | 1.5.1.41 | WP_037441747.1 or (WP_037438955.1 and WP_037438957.1) | -
FLVRx: Flavin reductase (NAD) | H+ + NADH + Riboflavin → NAD+ + Reduced riboflavin | cytosol | 1.5.1.41 | WP_037441747.1 | -
RBFK: Riboflavin kinase | ATP + Riboflavin → ADP + FMN + H+ | cytosol | 2.7.1.26 | WP_037444686.1 | -
FMNAT: FMN adenylyltransferase | ATP + FMN + H+ → FAD + Diphosphate | cytosol | 2.7.7.2 | WP_037444686.1 | -
FMNRx: FMN reductase | FMN + H+ + NADH → Reduced FMN + NAD+ | cytosol | 1.5.1.42 | WP_037441747.1 or WP_081933528.1 | -
FMNRx2: FMN reductase | FMN + H+ + NADPH → Reduced FMN + NADP+ | cytosol | 1.5.1.39 | WP_037441747.1 or (WP_037438955.1 and WP_037438957.1) | -
E4PD: Erythrose 4-phosphate dehydrogenase | D-Erythrose 4-phosphate + H2O + NAD+ ⇌ 4-Phospho-D-erythronate + 2 H+ + NADH | cytosol | 1.2.1.72 | WP_037442535.1 or WP_037444088.1 | -
PERD: Erythronate 4-phosphate (4per) dehydrogenase | 4-Phospho-D-erythronate + NAD+ ⇌ H+ + NADH + 2-Oxo-3-hydroxy-4-phosphobutanoate | cytosol | 1.1.1.290 | WP_037444324.1 | -
FADRx: FAD reductase | FAD + H+ + NADH → FADH2 + NAD+ | cytosol | 1.5.1.45 | WP_037441747.1 | -
FADRx2: FAD reductase | FAD + H+ + NADPH → FADH2 + NADP+ | cytosol | 1.5.1.45 | WP_037438955.1 and WP_037438957.1 | -
FE3Ri: Fe(III) reduction | FADH2 + 2 Fe3+ → FAD + 2 Fe2+ + 2 H+ | cytosol | - | WP_037441747.1 | -
GDPDPK: GDP diphosphokinase | ATP + GDP → AMP + H+ + Guanosine 3',5'-bis(diphosphate) | cytosol | 2.7.6.5 | WP_037440104.1 or WP_037441118.1 or WP_037442327.1 | -
PPGPPDP: Guanosine-3',5'-bis(diphosphate) 3'-diphosphatase | H2O + Guanosine 3',5'-bis(diphosphate) → GDP + Diphosphate | cytosol | 3.1.7.2 | WP_037442327.1 | -
GTHRDHpp: Glutathione hydralase (periplasmic) | Reduced glutathione + H2O → Cys-Gly + L-Glutamate | periplasm | 3.4.19, 3.4.19.13 | WP_037438891.1 | -
GTPCI: GTP cyclohydrolase I | GTP + H2O → 2-Amino-4-hydroxy-6-(erythro-1,2,3-trihydroxypropyl)dihydropteridine triphosphate + Formate + H+ | cytosol | 3.5.4.16 | WP_037445209.1 | -
DNTPPA: Dihydroneopterin triphosphate pyrophosphatase | 2-Amino-4-hydroxy-6-(erythro-1,2,3-trihydroxypropyl)dihydropteridine triphosphate + H2O → Dihydroneopterin monophosphate + H+ + Diphosphate | cytosol | 3.6.1.67 | WP_037441296.1 or WP_037445432.1 or WP_081933518.1 | -
DNMPPA: Dihydroneopterin monophosphate dephosphorylase | Dihydroneopterin monophosphate + H2O → Dihydroneopterin + Phosphate | cytosol | 3.6.1.- | WP_037439009.1 or WP_037440819.1 or WP_037441296.1 or WP_081933518.1 | -
DHNPA2r: Dihydroneopterin aldolase reversible | Dihydroneopterin ⇌ 6-hydroxymethyl dihydropterin + Glycolaldehyde | cytosol | 4.1.2.25 | WP_037445737.1 | -
HPPK2: 6-hydroxymethyl-dihydropterin pyrophosphokinase | 6-hydroxymethyl dihydropterin + ATP → 6-hydroxymethyl-dihydropterin pyrophosphate + AMP + H+ | cytosol | 2.7.6.3 | WP_037442510.1 | -
GTPCII2: GTP cyclohydrolase II (25drapp) | GTP + 3 H2O → 2,5-Diamino-6-(ribosylamino)-4-(3H)-pyrimidinone 5'-phosphate + Formate + 2 H+ + Diphosphate | cytosol | 3.5.4.25 | WP_037440622.1 | -
DHPPDA2: Diaminohydroxyphosphoribosylaminopryrimidine deaminase (25drapp) | 2,5-Diamino-6-(ribosylamino)-4-(3H)-pyrimidinone 5'-phosphate + H+ + H2O → 5-Amino-6-(5'-phosphoribosylamino)uracil + Ammonium | cytosol | 3.5.4.26 | WP_037445670.1 | -
APRAUR: 5-amino-6-(5-phosphoribosylamino)uracil reductase | 5-Amino-6-(5'-phosphoribosylamino)uracil + H+ + NADPH → 5-Amino-6-(5'-phosphoribitylamino)uracil + NADP+ | cytosol | 1.1.1.193 | WP_037445670.1 | -
PMDPHT: Pyrimidine phosphatase | 5-Amino-6-(5'-phosphoribitylamino)uracil + H2O → 4-(1-D-Ribitylamino)-5-aminouracil + Phosphate | cytosol | 3.1.3.- | - | -
GTPDPK: GTP diphosphokinase | ATP + GTP → AMP + Guanosine 3'-diphosphate 5'-triphosphate + H+ | cytosol | 2.7.6.5 | WP_037440104.1 or WP_037441118.1 | -
GDPTPDP: Guanosine 3'-diphosphate 5'-triphosphate 3'-diphosphatase | Guanosine 3'-diphosphate 5'-triphosphate + H2O → GTP + Diphosphate | cytosol | 3.1.7.2 | WP_037442327.1 | -
GTPDPDP: Guanosine-5'-triphosphate,3'-diphosphate diphosphatase | Guanosine 3'-diphosphate 5'-triphosphate + H2O → H+ + Phosphate + Guanosine 3',5'-bis(diphosphate) | cytosol | 3.6.1.40 | WP_052074582.1 | -
HMPK1: Hydroxymethylpyrimidine kinase (ATP) | 4-Amino-5-hydroxymethyl-2-methylpyrimidine + ATP → 4-Amino-2-methyl-5-phosphomethylpyrimidine + ADP + H+ | cytosol | 2.7.1.49 | WP_037444201.1 | -
ICHORS: Isochorismate synthase | Chorismate ⇌ Isochorismate | cytosol | 5.4.4.2 | WP_037442099.1 | -
LIPOCT: Lipoyl(octanoyl) transferase | H+ + Octanoyl-ACP (n-C8:0ACP) → Acyl carrier protein + Octanoate (protein bound) | cytosol | - | WP_037443559.1 | -
MOHMT: 3-methyl-2-oxobutanoate hydroxymethyltransferase | 3-Methyl-2-oxobutanoate + H2O + 5,10-Methylenetetrahydrofolate → 2-Dehydropantoate + 5,6,7,8-Tetrahydrofolate | cytosol | 2.1.2.11 | WP_037442514.1 | -
DPR: 2-dehydropantoate 2-reductase | 2-Dehydropantoate + H+ + NADPH → NADP+ + (R)-Pantoate | cytosol | 1.1.1.169 | WP_037441845.1 or WP_037445620.1 or WP_081933515.1 | -
NADDP: NAD diphosphatase | H2O + NAD+ → AMP + 2 H+ + NMN | cytosol | 3.6.1.9 | WP_037444191.1 | -
NMNAT: Nicotinamide-nucleotide adenylyltransferase | ATP + H+ + NMN → NAD+ + Diphosphate | cytosol | 2.7.7.18 | WP_037445040.1 | -
NADK: NAD kinase | ATP + NAD+ → ADP + H+ + NADP+ | cytosol | 2.7.1.23 | WP_037445682.1 | -
NADS1: NAD synthase (nh3) | ATP + Deamino-NAD+ + Ammonium → AMP + H+ + NAD+ + Diphosphate | cytosol | 6.3.1.5 | WP_037444906.1 | -
NMNR: Nmn hydrolysis | H2O + NMN → Phosphate + N Ribosylnicotinamide C11H15N2O5 | extracellular space | 3.1.3.5 | WP_037438957.1 | -
NNAM: Nicotinamidase | H2O + Nicotinamide → Nicotinate + Ammonium | cytosol | 3.5.1.19 | WP_037438619.1 or WP_037440195.1 or WP_037441745.1 | -
NAMNPP: Nicotinic acid mononucleotide pyrophosphorylase | ATP + H2O + Nicotinate + 5-Phospho-alpha-D-ribose 1-diphosphate → ADP + Nicotinate D-ribonucleotide + Phosphate + Diphosphate | cytosol | 6.3.4.21 | WP_052074601.1 | -
RNMK: Ribosylnicotinamide kinase | ATP + N Ribosylnicotinamide C11H15N2O5 → ADP + H+ + NMN | cytosol | 2.7.1.22 | - | -
TYRL: Tyrosine lyase | S-Adenosyl-L-methionine + NADPH + L-Tyrosine → P-Cresol + 5'-Deoxyadenosine + Dehydroglycine + H+ + L-Methionine + NADP+ | cytosol | 4.1.99.19 | WP_037439507.1 | -